One subsystem of Path2Models BMID000000140519, a genome-scale metabolic model of Carnobacterium sp. (strain 17-4): 29 reactions and 48 genes.
The model assigns no subsystems; reactions are grouped by the KEGG pathway of their KEGG reaction, so a group may be only a fragment of its pathway. Arrows are two-way because the pipeline did not curate directions.

1. alpha-D-Glucose 6-phosphate ketol-isomerase, EC 5.3.1.9
   beta-D-fructofuranose 6-phosphate(2-) <-> alpha-D-glucose 6-phosphate(2-)  (intracellular)
   Genes: CAR_c05360 or MetaCyc_GHHT_536_MONOMER

2. alpha-D-Glucose 1-phosphate 1,6-phosphomutase, EC 5.4.2.10, 5.4.2.2, 5.4.2.5, 5.4.2.6, 5.4.2.8
   alpha-D-glucose 6-phosphate(2-) <-> alpha-D-glucose 1-phosphate(2-)  (intracellular)
   Genes: CAR_c03910 or MetaCyc_GHHT_391_MONOMER

3. UTP:alpha-D-glucose-1-phosphate uridylyltransferase, EC 2.7.7.9
   H(+) + diphosphate(3-) + UDP-D-glucose(2-) <-> H(+) + UTP (3-) + alpha-D-glucose 1-phosphate(2-)  (intracellular)
   Genes: CAR_c03880 or MetaCyc_GHHT_388_MONOMER or MetaCyc_GHHT_1552_MONOMER

4. ATP:alpha-D-glucose-1-phosphate adenylyltransferase, EC 2.7.7.27
   H(+) + ATP + alpha-D-glucose 1-phosphate(2-) <-> diphosphate(3-) + ADP-D-glucose  (intracellular)
   Genes: CAR_c17420 or CAR_c17430 or MetaCyc_GHHT_1742_MONOMER or MetaCyc_GHHT_1743_MONOMER

5. ADP-glucose:1,4-alpha-D-glucan 4-alpha-D-glucosyltransferase, EC 2.4.1.21
   linear maltodextrin + ADP <-> ADP-D-glucose + linear maltodextrin  (intracellular)
   Genes: CAR_c17410

6. 1,4-alpha-D-Glucan:1,4-alpha-D-glucan 6-alpha-D-(1,4-alpha-D-glucano)-transferase, EC 2.4.1.18
   linear maltodextrin <-> starch  (intracellular)
   Genes: CAR_c17440

7. 1,4-alpha-D-Glucan glucanohydrolase, EC 3.2.1.1
   starch <-> starch + H2O  (intracellular)
   Genes: CAR_c00170

8. 1,4-alpha-D-Glucan:orthophosphate alpha-D-glucosyltransferase, EC 2.4.1.1
   linear maltodextrin + alpha-D-glucose 1-phosphate(2-) <-> starch + phosphate  (intracellular)
   Genes: CAR_c17400

9. 1,4-alpha-D-Glucan:1,4-alpha-D-glucan 4-alpha-D-glycosyltransferase, EC 2.4.1.25
   maltose <-> D-glucopyranose + linear maltodextrin  (intracellular)
   Genes: CAR_c13980

10. alpha,alpha-Trehalose-6-phosphate phosphoglucohydrolase, EC 3.2.1.122, 3.2.1.93
   H2O + alpha,alpha-trehalose 6-phosphate(2-) <-> D-glucopyranose + beta-D-glucose 6-phosphate(2-)  (intracellular)
   Genes: CAR_c19340 or CAR_c25120

11. beta-D-Glucose 1-phosphate 1,6-phosphomutase, EC 5.4.2.6
   beta-D-glucose 1-phosphate(2-) <-> beta-D-glucose 6-phosphate(2-)  (intracellular)
   Genes: CAR_c13900 or CAR_c18300 or MetaCyc_GHHT_1830_MONOMER

12. Maltose-6'-phosphate 6-phosphoglucohydrolase, EC 3.2.1.122
   H2O + maltose 6'-phosphate(2-) <-> D-glucopyranose + beta-D-glucose 6-phosphate(2-)  (intracellular)
   Genes: CAR_c19340

13. Maltose:phosphate 1-beta-D-glucosyltransferase, EC 2.4.1.8
   maltose + phosphate <-> D-glucopyranose + beta-D-glucose 1-phosphate(2-)  (intracellular)
   Genes: CAR_c13910 or CAR_c18310

14. Isomaltose 6-alpha-D-glucanohydrolase, EC 3.2.1.10, 3.2.1.21
   H2O + isomaltose <-> D-glucopyranose + alpha-D-glucose  (intracellular)
   Genes: MetaCyc_GHHT_1398_MONOMER or MetaCyc_GHHT_1399_MONOMER or MetaCyc_GHHT_1400_MONOMER

15. ATP:alpha-D-glucose 6-phosphotransferase, EC 2.7.1.1, 2.7.1.2
   H(+) + alpha-D-glucose 6-phosphate(2-) + ADP <-> ATP + alpha-D-glucose  (intracellular)
   Genes: CAR_c13200

16. sucrose alpha-glucohydrolase, EC 3.2.1.20, 3.2.1.21, 3.2.1.22, 3.2.1.26, 3.2.1.48
   sucrose + H2O <-> beta-D-fructofuranose + alpha-D-glucose  (intracellular)
   Genes: CAR_c13980 or CAR_c19540 or MetaCyc_GHHT_1954_MONOMER

17. D-Glucoside glucohydrolase, EC 3.2.1.21
   H2O + D-glucoside <-> a primary alcohol + alpha-D-glucose  (intracellular)
   Genes: CAR_c14580 or CAR_c17280 or CAR_c19420 or CAR_c22600

18. beta-D-glucuronoside glucuronosohydrolase, EC 3.2.1.31
   acceptor beta-D-glucuronoside + H2O <-> D-glucopyranuronate + a primary alcohol  (intracellular)
   Genes: CAR_c20930

19. maltose glucohydrolase, EC 3.2.1.20
   maltose + H2O <-> 2 alpha-D-glucose  (intracellular)
   Genes: CAR_c13980

20. alpha-D-Glucose 6-phosphate phosphohydrolase, EC 3.1.3.9
   H2O + alpha-D-glucose 6-phosphate(2-) <-> phosphate + alpha-D-glucose  (intracellular)
   Genes: CAR_c13200

21. ATP:D-fructose 6-phosphotransferase, EC 2.7.1.1, 2.7.1.4
   H(+) + ADP + beta-D-fructofuranose 6-phosphate(2-) <-> beta-D-fructofuranose + ATP  (intracellular)
   Genes: CAR_c19620 or MetaCyc_GHHT_1962_MONOMER

22. Sucrose 6-phosphate fructohydrolase, EC 3.2.1.26, 3.2.1.-
   H2O + Sucrose 6-phosphate <-> beta-D-fructofuranose + alpha-D-glucose 6-phosphate(2-)  (intracellular)
   Genes: CAR_c19540

23. UDP-glucose:NAD+ 6-oxidoreductase, EC 1.1.1.22
   H2O + UDP-D-glucose(2-) + 2 NAD(+) <-> 3 H(+) + 2 NADH(2-) + UDP-alpha-D-glucuronate(3-)  (intracellular)
   Genes: CAR_c15530 or MetaCyc_GHHT_1553_MONOMER

24. cellobiose glucohydrolase, EC 3.2.1.21
   H2O + cellobiose <-> 2 beta-D-glucose  (intracellular)
   Genes: CAR_c14580 or CAR_c17280 or CAR_c19420 or CAR_c22600

25. 1,4-beta-D-Glucan glucohydrolase, EC 3.2.1.21
   H2O + Cellulose <-> beta-D-glucose + Cellulose  (intracellular)
   Genes: CAR_c14580 or CAR_c17280 or CAR_c19420 or CAR_c22600

26. protein-Npi-phospho-L-histidine:sugar phosphotransferase, EC 2.7.1.69
   2 H(+) + Sucrose 6-phosphate + Protein histidine <-> sucrose + Protein N(pi)-phospho-L-histidine  (intracellular)
   Genes: CAR_c14500 or CAR_c19550

27. R02780, EC 2.7.1.69
   2 H(+) + alpha,alpha-trehalose 6-phosphate(2-) + Protein histidine <-> alpha,alpha-trehalose + Protein N(pi)-phospho-L-histidine  (intracellular)
   Genes: CAR_c00230 or CAR_c17270 or CAR_c25130

28. Protein-N(pai)-phosphohistidine:sugar N(pai)-phosphotransferase, EC 2.7.1.69
   2 H(+) + maltose 6'-phosphate(2-) + Protein histidine <-> maltose + Protein N(pi)-phospho-L-histidine  (intracellular)
   Genes: CAR_c00230 or CAR_c09920 or CAR_c17270 or CAR_c17800 or CAR_c19350

29. D-xylose xylohydrolase, EC 3.2.1.37
   H2O + 1,4-beta-D-Xylan <-> D-xylose + 1,4-beta-D-Xylan  (intracellular)
   Genes: CAR_c12020 or CAR_c21440

Genes: CAR_c05360, MetaCyc_GHHT_536_MONOMER, CAR_c03910, MetaCyc_GHHT_391_MONOMER, CAR_c13200, CAR_c20930, CAR_c03880, MetaCyc_GHHT_388_MONOMER, MetaCyc_GHHT_1552_MONOMER, CAR_c15530, MetaCyc_GHHT_1553_MONOMER, CAR_c19620, MetaCyc_GHHT_1962_MONOMER, CAR_c14580, CAR_c17280, CAR_c19420, CAR_c22600, CAR_c19340, CAR_c25120, CAR_c12020, CAR_c21440, CAR_c19540, CAR_c13980, MetaCyc_GHHT_1954_MONOMER, CAR_c14500, CAR_c19550, CAR_c17420, CAR_c17430, MetaCyc_GHHT_1742_MONOMER, MetaCyc_GHHT_1743_MONOMER, CAR_c17440, CAR_c13900, CAR_c18300, MetaCyc_GHHT_1830_MONOMER, CAR_c13910, CAR_c18310, CAR_c00170, CAR_c17400, CAR_c17410, CAR_c00230, CAR_c17270, CAR_c25130, CAR_c09920, CAR_c17800, CAR_c19350, MetaCyc_GHHT_1398_MONOMER, MetaCyc_GHHT_1399_MONOMER, MetaCyc_GHHT_1400_MONOMER

Subsystem: Starch and sucrose metabolism